Type IV secretion system in Salipaludibacillus LMS25

Genome GCF_024362805.1 (Bacilli); 1 of 18 orthologous groups present.

- TraF, Type IV secretion/DNA transfer system protease TraF (COG4959): MM221_RS00510 (WP_255236327.1, 181 aa)
Not found in this genome: VirB1 (COG6031), VirB2 (COG3838), VirB3 (COG3702), VirB4 (COG3451), VirB5 (COG6032), VirB6 (COG3704), VirB7 (COG6033), VirB8 (COG3736), VirB9 (COG3504), VirB10 (COG2948), VirB11 (COG0630), VirD2 (COG3843), VirD4 (COG3505), VirJ (COG3946), TrbD (COG5268), TrbF (COG3701), TrbL (COG3846)
